Pathway: Pentose and glucuronate interconversions - Thermoanaerobacterium sp. RBIITD
KEGG pathway thed00040
Organism: Thermoanaerobacterium sp. RBIITD (Prokaryotes > Bacteria > Clostridia > Thermoanaerobacterium)
The steps and any description are KEGG's general ones. This genome's genes are matched to them by orthology.
Only part of this genome's gene assignments is listed here.
Class: Metabolism > Carbohydrate metabolism

Reactions:
UDP-glucose <=> UDP-glucuronate. UDP-glucose + H2O + 2 NAD+ <=> UDP-glucuronate + 2 NADH + 2 H+ (R00286, EC 1.1.1.22). Catalysed by UDPglucose 6-dehydrogenase: SAMN05660242_0381.
D-Xylulose <=> D-Xylulose 5-phosphate. ATP + D-Xylulose <=> ADP + D-Xylulose 5-phosphate (R01639, EC 2.7.1.17). Catalysed by xylulokinase: SAMN05660242_1049.
